A KEGG organism pathway
Organism: Enterobacterales bacterium endosymbiont of Anomoneura mori (Prokaryotes > Bacteria > Enterobacteria > unclassified Enterobacterales)
The steps and any description are KEGG's general ones. This genome's genes are matched to them by orthology.
Only part of this genome's gene assignments is listed here.

Reactions
* GTP => 2,5-Diamino-6-(5-phospho-D-ribosylamino)pyrimidin-4(3H)-one. GTP + 4 H2O <=> Formate + 2,5-Diamino-6-(5-phospho-D-ribosylamino)pyrimidin-4(3H)-one + 2 Orthophosphate (R00425, EC 3.5.4.25). Catalysed by GTP cyclohydrolase II: ribA (SSAmo_1580).
* 2,5-Diamino-6-(5-phospho-D-ribosylamino)pyrimidin-4(3H)-one => 5-Amino-6-(5'-phosphoribosylamino)uracil. 2,5-Diamino-6-(5-phospho-D-ribosylamino)pyrimidin-4(3H)-one + H2O <=> 5-Amino-6-(5'-phosphoribosylamino)uracil + Ammonia (R03459, EC 3.5.4.26). Catalysed by diaminohydroxyphosphoribosylaminopyrimidine deaminase / 5-amino-6-(5-phosphoribosylamino)uracil reductase: ribD (SSAmo_2130).
* 5-Amino-6-(5'-phosphoribosylamino)uracil => 5-Amino-6-(5'-phospho-D-ribitylamino)uracil. 5-Amino-6-(5'-phospho-D-ribitylamino)uracil + NADP+ <=> 5-Amino-6-(5'-phosphoribosylamino)uracil + NADPH + H+ (R03458, EC 1.1.1.193). Catalysed by diaminohydroxyphosphoribosylaminopyrimidine deaminase / 5-amino-6-(5-phosphoribosylamino)uracil reductase: ribD.
* 5-Amino-6-(1-D-ribitylamino)uracil + L-3,4-Dihydroxybutan-2-one 4-phosphate => 6,7-Dimethyl-8-(D-ribityl)lumazine. 5-Amino-6-(1-D-ribitylamino)uracil + L-3,4-Dihydroxybutan-2-one 4-phosphate <=> 6,7-Dimethyl-8-(D-ribityl)lumazine + 2 H2O + Orthophosphate (R04457, EC 2.5.1.78). Catalysed by 6,7-dimethyl-8-ribityllumazine synthase: ribE (SSAmo_2120).

The pathway described above: Riboflavin metabolism - Enterobacterales bacterium endosymbiont of Anomoneura mori
KEGG pathway ebo00740
Class: Metabolism > Metabolism of cofactors and vitamins
